D-Amino acid metabolism - Natrinema pallidum
KEGG pathway npl00470
Organism: Natrinema pallidum (Prokaryotes > Archaea > Methanobacteriota > Natrinema)
Derived from the reference map by orthology, which does not show that the pathway is active here.
Class: Metabolism > Metabolism of other amino acids

Reactions:
- D-Glutamine => D-Glutamate. D-Glutamine + H2O <=> D-Glutamate + Ammonia (R01579, EC 3.5.1.2). Catalysed by phosphoribosylformylglycinamidine synthase subunit PurQ / glutaminase: purQ (FGF80_13830).
- D-Glutamate => N-Acetyl-D-glutamate. D-Glutamate + Acetyl-CoA <=> N-Acetyl-D-glutamate + CoA (R13096, EC 2.3.1.-). Catalysed by D-glutamate N-acetyltransferase: FGF80_14105.
- N-Acetyl-D-glutamate <=> N-Acetyl-L-glutamate (R13097, EC 5.1.1.25). Catalysed by L-Ala-D/L-Glu epimerase / N-acetyl-D-glutamate racemase: FGF80_14100, FGF80_10475.
- LL-2,6-Diaminoheptanedioate <=> meso-2,6-Diaminoheptanedioate (R02735, EC 5.1.1.7). Catalysed by diaminopimelate epimerase: dapF (FGF80_14680).
- meso-2,6-Diaminoheptanedioate => L-Lysine. meso-2,6-Diaminoheptanedioate <=> L-Lysine + CO2 (R00451, EC 4.1.1.20). Catalysed by diaminopimelate decarboxylase: lysA (FGF80_14675).
